# 676721130 targets

Organism: Sisymbrium irio
Source: PlantRegMap
Method: promoter motif matches that lie in conserved elements or pass the FunTFBS conservation filter

Targets with a functional binding site (FunTFBS) (71):
676765080, 676726966, 676754976, 676786386, 676761116, 676720746, 676775426, 676742146, 676784518, 676793342, 676737518, 676762530, 676710728, 676726850, 676740268, 676753374, 676734356, 676719836, 676772022, 676720012, 676714296, 676781464, 676768122, 676737864, 676749772,
676742348, 676792720, 676734990, 676734870, 676789392, 676723066, 676758682, 676746538, 676711208, 676789258, 676759328, 676777790, 676753696, 676766158, 676755952, 676771692, 676737492, 676725266, 676784948, 676725944, 676711186, 676737816, 676712200, 676746118, 676776922,
676745184, 676717492, 676760510, 676715366, 676754974, 676728560, 676753376, 676754024, 676746528, 676726786, 676732196, 676708478, 676731220, 676730062, 676726784, 676718908, 676793986, 676789896, 676721130, 676764326, 676720766

Targets with a motif in a conserved element (213):
676781668, 676786190, 676742124, 676749110, 676749338, 676726084, 676771752, 676721308, 676765568, 676734430, 676766420, 676743996, 676732830, 676791986, 676724716, 676749144, 676752174, 676749236, 676737854, 676739178, 676736358, 676730192, 676784408, 676791444, 676731168,
676744392, 676769324, 676731074, 676726936, 676784150, 676742824, 676729606, 676765352, 676742312, 676751582, 676745400, 676772816, 676743508, 676784406, 676766298, 676745396, 676743012, 676789306, 676772368, 676778734, 676739742, 676752038, 676720708, 676744262, 676739176,
676751318, 676781424, 676721544, 676741826, 676717700, 676722186, 676739252, 676713568, 676720240, 676783348, 676716568, 676745104, 676714204, 676776136, 676749202, 676719360, 676744066, 676738164, 676728398, 676752796, 676773784, 676765088, 676745180, 676748380, 676710022,
676725408, 676751968, 676729988, 676780942, 676714902, 676723218, 676792760, 676792680, 676748378, 676744676, 676755902, 676714700, 676759114, 676773192, 676751934, 676741464, 676741430, 676781670, 676739170, 676717788, 676723036, 676735930, 676760820, 676710020, 676722890,
676758918, 676747538, 676715926, 676723220, 676755316, 676735432, 676784490, 676742956, 676728286, 676757130, 676751652, 676710844, 676789090, 676742396, 676708714, 676762004, 676727428, 676735132, 676757286, 676725064, 676744394, 676737536, 676765062, 676773860, 676782456,
676712770, 676742898, 676774636, 676791446, 676754822, 676760780, 676721218, 676739482, 676748134, 676728536, 676760260, 676757292, 676716526, 676772284, 676780710, 676753806, 676777800, 676750288, 676788878, 676773714, 676784456, 676720382, 676733552, 676786186, 676781408,
676743344, 676755884, 676740186, 676715100, 676755910, 676745984, 676752238, 676764420, 676739172, 676756358, 676735874, 676766054, 676755294, 676717696, 676784564, 676725508, 676726056, 676718104, 676739600, 676784482, 676749894, 676752352, 676725974, 676789092, 676765458,
676752726, 676739162, 676784622, 676784604, 676727108, 676784678, 676759960, 676730122, 676710438, 676742310, 676709526, 676712682, 676765826, 676774528, 676713256, 676765482, 676736684, 676715860, 676727080, 676767580, 676728464, 676730956, 676752318, 676725980, 676782576,
676741428, 676736502, 676739724, 676761230, 676764340, 676777462, 676762578, 676755242, 676722066, 676754776, 676784484, 676748084, 676750286
